Organism: Pisum sativum
Source: MapMan bin assignment (PLAZA 5.0)

Genes assigned to this bin (7):
Psat0ss1196g0520, Psat5g171120, Psat2g011360, Psat7g123720, Psat5g263040, Psat7g076080, Psat5g098040

MapMan bin: Cytoskeleton organisation > microtubular network > Kinesin microtubule-based motor protein activities > motor protein (Kinesin-12)
Identifier: 20.1.3.10
Parent bin: Cytoskeleton organisation > microtubular network > Kinesin microtubule-based motor protein activities
